Beta-carotene biosynthesis in Coleophoma cylindrospora

Class: Carotenoid biosynthesis. Proteins placed by automatic annotation (unreviewed entries).

Member: lycopene beta-cyclase (EC 5.5.1.19); 15-cis-phytoene synthase (EC 2.5.1.32). Genes: BP6252_09065 (A0A3D8R0V6)
  all-trans-lycopene = gamma-carotene [RHEA:32219]
  gamma-carotene = all-trans-beta-carotene [RHEA:32239]
  2 (2E,6E,10E)-geranylgeranyl diphosphate = 15-cis-phytoene + 2 diphosphate [RHEA:34475]
